L-leucine biosynthesis in Streptomyces radiopugnans

Class: Amino-acid biosynthesis. Proteins placed by automatic annotation (unreviewed entries).

Sub-pathway: L-leucine from 3-methyl-2-oxobutanoate
Step 1 of 4: 2-isopropylmalate synthase (EC 2.3.3.13). Genes: leuA (SAMN05216481_101333, A0A1H8Z656)
  3-methyl-2-oxobutanoate + acetyl-CoA + H2O = (2S)-2-isopropylmalate + CoA + H(+) [RHEA:21524]
Step 2 of 4: 3-isopropylmalate dehydratase (EC 4.2.1.33). Genes: leuC (SAMN05216481_1148, A0A1H9IFM0), leuD (SAMN05216481_1149, A0A1H9IG86)
  (2R,3S)-3-isopropylmalate = (2S)-2-isopropylmalate [RHEA:32287]
Step 3 of 4: 3-isopropylmalate dehydrogenase (EC 1.1.1.85). Genes: leuB (SAMN05216481_12427, A0A1H9KIL2)
  (2R,3S)-3-isopropylmalate + NAD(+) = 4-methyl-2-oxopentanoate + CO2 + NADH [RHEA:32271]
Step 4 of 4: branched-chain-amino-acid transaminase (EC 2.6.1.42). Genes: SAMN05216481_12428 (A0A1H9KIF0)
  L-valine + 2-oxoglutarate = 3-methyl-2-oxobutanoate + L-glutamate [RHEA:24813]
  L-isoleucine + 2-oxoglutarate = (S)-3-methyl-2-oxopentanoate + L-glutamate [RHEA:24801]
  L-leucine + 2-oxoglutarate = 4-methyl-2-oxopentanoate + L-glutamate [RHEA:18321]
